MapMan bin: Coenzyme metabolism > NAD/NADP biosynthesis > Preiss-Handler salvage pathway > nicotinamidase (NIC)
Species: Physcomitrium patens
Database: MapMan bin assignment (MapMan store resource 542)
Identifier: 7.9.2.1
Parent bin: Coenzyme metabolism > NAD/NADP biosynthesis > Preiss-Handler salvage pathway

Genes assigned to this bin (2):
- pp3c12_9010v3.1
- pp3c18_10890v3.1
